Selenocompound metabolism in Planococcus chinensis
Subsystem of 272917.10 (emmamglass/ProbioticsAndWomensHealth), a genome-scale metabolic model of Planococcus chinensis. It holds 9 reactions and 39 genes.
The model file names no subsystems; reactions are grouped by the subsystem or pathway that their identifiers have in BiGG, VMH, KEGG or MetaCyc, so a group may be only a fragment of its pathway.
Gene identifiers with a prefix, such as meku:HUW50_12570, appear to be sequence matches in KEGG and can belong to other species.

- Selenite + 3 NADPH + 4 H+ <-> Selenide + 3 H2O + 3 NADP in the cytosol. Hydrogen selenide:NADP+ oxidoreductase (EC 1.8.1.-, 1.8.1.9), encoded by meku:HUW50_12570 or tfa:BW733_11380 or dez:DKM44_10045 or emt:CPZ25_015905 or oca:OCAR_5358 or plx:CW734_10785 or bprs:CK3_07190 or play:DNR44_015140 or goq:ACH46_10195 or kfv:AS188_07430 or ran:Riean_0798 or taf:THA_1385 or ptb:DER53_13820.
- H2O + ATP + Selenide <-> Phosphate + AMP + H+ + Selenophosphate in the cytosol. Selenide,Water Dikinase (EC 2.7.9.3), encoded by pgq:FK545_06225 or pcay:FRD00_24015 or axe:P40_06740 or tgl:HFZ77_18775.
- Selenophosphate + L-Seryl-tRNA(Sec) <-> L-Selenocysteinyl-tRNA(Sec) + Phosphate + 2 H+ in the cytosol. Selenocysteine synthase (EC 2.9.1.1), encoded by play:DNR44_006090.
- Methylselenic acid + 2 NADPH + 3 H+ <-> Methaneselenol + 2 H2O + 2 NADP in the cytosol. methaneselenol:NADP+ oxidoreductase (EC 1.8.1.9), encoded by meku:HUW50_12570 or tfa:BW733_11380 or dez:DKM44_10045 or emt:CPZ25_015905 or oca:OCAR_5358 or plx:CW734_10785 or bprs:CK3_07190 or play:DNR44_015140 or goq:ACH46_10195 or kfv:AS188_07430 or ran:Riean_0798 or taf:THA_1385 or ptb:DER53_13820.
- Selenomethionine + H2O <-> Methaneselenol + NH3 + 2-Oxobutyrate in the cytosol. Selenomethionine methanethiol-lyase (deaminating) (EC 4.4.1.1, 4.4.1.11), encoded by pku:AUO94_10690 or cbi:CLJ_B0032.
- Selenate + ATP <-> PPi + Adenylylselenate in the cytosol. ATP:selenate adenylyltransferase (EC 2.7.7.4), encoded by nio:NITINOP_1277 or rpe:RPE_1761 or azl:AZL_009320 or bcee:V568_102001 or bob:GN304_01215 or fer:FNB15_04195 or vph:VPUCM_0217 or pmob:HG718_01310.
- O-Phosphorylhomoserine + Selenocysteine <-> Phosphate + Selenocystathionine in the cytosol. O-phosphorylhomoserine phosphate-lyase (adding selenocysteine) (EC 2.5.1.48), encoded by pdg:BCM40_04580 or phc:BBI08_08235.
- Selenocystathionine + H2O <-> Selenohomocysteine + NH3 + Pyruvate in the cytosol. Selenocystathionine L-homocysteine-lyase (deaminating) (EC 4.4.1.8), encoded by pgq:FK545_01750 or pgq:FK545_06115 or fpe:Ferpe_0257 or pgq:FK545_02500 or tta:Theth_1508.
- 5-Methyltetrahydropteroyltri-L-glutamate + Selenohomocysteine <-> Tetrahydropteroyltri-L-glutamate + Selenomethionine in the cytosol. 5-methyltetrahydropteroyltri-L-glutamate:L-selenohomocysteine Se-methyltransferase (EC 2.1.1.13, 2.1.1.14), encoded by pku:AUO94_14080 or taf:THA_1094 or ppla:BBI15_15420 or daa:AKL17_2636.

Genes: meku:HUW50_12570, tfa:BW733_11380, dez:DKM44_10045, emt:CPZ25_015905, oca:OCAR_5358, plx:CW734_10785, bprs:CK3_07190, play:DNR44_015140, goq:ACH46_10195, kfv:AS188_07430, ran:Riean_0798, taf:THA_1385, ptb:DER53_13820, pku:AUO94_10690, cbi:CLJ_B0032, play:DNR44_006090, pgq:FK545_01750, pgq:FK545_06115, fpe:Ferpe_0257, pgq:FK545_02500, tta:Theth_1508, nio:NITINOP_1277, rpe:RPE_1761, azl:AZL_009320, bcee:V568_102001, bob:GN304_01215, fer:FNB15_04195, vph:VPUCM_0217, pmob:HG718_01310, pdg:BCM40_04580, phc:BBI08_08235, pgq:FK545_06225, pcay:FRD00_24015, axe:P40_06740, tgl:HFZ77_18775, pku:AUO94_14080, taf:THA_1094, ppla:BBI15_15420, daa:AKL17_2636